Path2Models BMID000000140616: Geraniol degradation
Organism: Sulfobacillus acidophilus (strain ATCC 700253 / DSM 10332 / NAL)
2 reactions and 4 genes.
The model assigns no subsystems; reactions are grouped by the KEGG pathway of their KEGG reaction, so a group may be only a fragment of its pathway. Arrows are two-way because the pipeline did not curate directions.

1. 3-hydroxy-5-methylhex-4-enoyl-CoA hydro-lyase, EC 4.2.1.-, 4.2.1.17
   H2O + (2E)-5-methylhexa-2,4-dienoyl-CoA <=> 3-hydroxy-5-methylhex-4-enoyl-CoA  (intracellular)
   Genes: Sulac_2952 or Sulac_3310

2. 3-hydroxy-3-(4-methylpent-3-en-1-yl)glutaryl-CoA acetate-lyase (7-methyl-3-oxooct-6-enoyl-CoA-forming), EC 4.1.3.26, 4.1.3.4
   4 H(+) + acetate + 7-methyl-3-oxooct-6-enoyl-CoA OK <=> 4 H(+) + 3-hydroxy-3-(4-methylpent-3-en-1-yl)glutaryl-CoA(5-)  (intracellular)
   Genes: Sulac_0862 or Sulac_1266